Organism: Leifsonia naganoensis. Proteins placed by automatic annotation (unreviewed entries).

Other members. Genes: HNR14_003031 (A0A853DXL0)

Pathway: protein glycosylation (protein modification) in Leifsonia naganoensis.
